Lanosterol biosynthesis in Pseudomassariella vexata

Class: Terpene metabolism. Proteins placed by automatic annotation (unreviewed entries).

Sub-pathway: lanosterol from farnesyl diphosphate
Step 1 of 3: squalene synthase (EC 2.5.1.21). Genes: BCR38DRAFT_354032 (A0A1Y2DF67)
  2 (2E,6E)-farnesyl diphosphate + NADPH + H(+) = squalene + 2 diphosphate + NADP(+) [RHEA:32295]
  2 (2E,6E)-farnesyl diphosphate + NADH + H(+) = squalene + 2 diphosphate + NAD(+) [RHEA:32299]
Step 2 of 3: squalene monooxygenase (EC 1.14.14.17). Genes: BCR38DRAFT_432942 (A0A1Y2E1W0)
  squalene + reduced [NADPH--hemoprotein reductase] + O2 = (S)-2,3-epoxysqualene + oxidized [NADPH--hemoprotein reductase] + H2O + H(+) [RHEA:25282]
